One subsystem of EMBL GEMs Xenorhabdus nematophila AN6 1, a genome-scale metabolic model of Xenorhabdus nematophila AN6 1: 5 reactions and 1 gene.
The model file names no subsystems; reactions are grouped by the subsystem or pathway that their identifiers have in BiGG, VMH, KEGG or MetaCyc, so a group may be only a fragment of its pathway.

reaction | equation | compartment | EC | gene rule | PMID
Dehydroshikimate dehydratase | 3-Dehydroshikimate → H2O + 3,4-Dihydroxybenzoate | cytosol | 4.2.1.118 | - | -
Protocatechuate 3 4 dioxygenase | O2 + 3,4-Dihydroxybenzoate → 2 H+ + Cis,cis-Butadiene-1,2,4-tricarboxylate | cytosol | 1.13.11.3 | - | -
MUCCY kt | H+ + Cis,cis-Butadiene-1,2,4-tricarboxylate → 4-Carboxymuconolactone | cytosol | 5.5.1.2 | - | -
3-oxoadipate enol-lactone hydrolase | H2O + 5-Oxo-4,5-dihydrofuran-2-acetate → H+ + 3-Oxoadipate | cytosol | 3.1.1.24 | WP_010848412.1 | -
3-oxoadipate CoA-transferase | Succinyl-CoA + 3-Oxoadipate → 3-Oxoadipyl-CoA + Succinate | cytosol | 2.8.3.6 | - | -

Subsystem: Aromatic Compounds Degradation, B Ketoadipate pathway